Organism: Siansivirga zeaxanthinifaciens CC-SAMT-1. Proteins placed by automatic annotation (unreviewed entries).

Other members. Genes: efp (AW14_12045, A0A0C5WGJ7)

Pathway: polypeptide chain elongation (protein biosynthesis) in Siansivirga zeaxanthinifaciens CC-SAMT-1.
